N-acetylneuraminate metabolism in Halarcobacter ebronensis

Class: Amino-sugar metabolism. Proteins placed by automatic annotation (unreviewed entries).

Member: N-acylneuraminate cytidylyltransferase (EC 2.7.7.43). Genes: CRV07_07375 (A0A4Q1AXI6), CRV07_06790 (A0A4V1M0K8)
  an N-acylneuraminate + CTP = a CMP-N-acyl-beta-neuraminate + diphosphate [RHEA:11344]
